# Protein biosynthesis > ribosome biogenesis > large ribosomal subunit (LSU) > LSU processome > 60S ribosomal subunit cytoplasmic maturation > maturation factor (OLI2)

Organism: Fragaria vesca
Source: MapMan bin assignment (PLAZA 5.0)

Genes assigned to this bin (1):
- FvH4_4g11570

Identifier: 17.1.2.2.3.6
Parent bin: Protein biosynthesis > ribosome biogenesis > large ribosomal subunit (LSU) > LSU processome > 60S ribosomal subunit cytoplasmic maturation
